EMBL GEMs Oceanobacter kriegii DSM 6294: Glycerophospholipid metabolism
Organism: Oceanobacter kriegii DSM 6294
159 reactions and 18 genes.
The model file names no subsystems; reactions are grouped by the subsystem or pathway that their identifiers have in BiGG, VMH, KEGG or MetaCyc, so a group may be only a fragment of its pathway.

1. 2-acyl-glycerophospho-ethanolamine acyltransferase (n-C12:0)
   2-Acyl-sn-glycero-3-phosphoethanolamine (n-C12:0) + ATP + Dodecanoate (n-C12:0) => AMP + Phosphatidylethanolamine (didodecanoyl, n-C12:0) + Diphosphate  (cytosol)
   Genes: WP_036535485.1

2. 2-acyl-glycerophospho-ethanolamine acyltransferase (n-C14:0)
   2-Acyl-sn-glycero-3-phosphoethanolamine (n-C14:0) + ATP + Tetradecanoate (n-C14:0) => AMP + Phosphatidylethanolamine (ditetradecanoyl, n-C14:0) + Diphosphate  (cytosol)
   Genes: WP_036535485.1

3. 2-acyl-glycerophospho-ethanolamine acyltransferase (n-C14:1)
   2-Acyl-sn-glycero-3-phosphoethanolamine (n-C14:1) + ATP + Tetradecenoate (n-C14:1) => AMP + Phosphatidylethanolamine (ditetradec-7-enoyl, n-C14:1) + Diphosphate  (cytosol)
   Genes: WP_036535485.1

4. 2-acyl-glycerophospho-ethanolamine acyltransferase (n-C16:0), EC 2.3.1.40
   2-Acyl-sn-glycero-3-phosphoethanolamine (n-C16:0) + ATP + Hexadecanoate (n-C16:0) => AMP + Phosphatidylethanolamine (dihexadecanoyl, n-C16:0) + Diphosphate  (cytosol)
   Genes: WP_036535485.1

5. 2-acyl-glycerophospho-ethanolamine acyltransferase (n-C16:1)
   2-Acyl-sn-glycero-3-phosphoethanolamine (n-C16:1) + ATP + Hexadecenoate (n-C16:1) => AMP + Phosphatidylethanolamine (dihexadec-9enoyl, n-C16:1) + Diphosphate  (cytosol)
   Genes: WP_036535485.1

6. 2-acyl-glycerophospho-ethanolamine acyltransferase (n-C18:0), EC 2.3.1.40
   2-Acyl-sn-glycero-3-phosphoethanolamine (n-C18:0) + ATP + Octadecanoate (n-C18:0) => AMP + Phosphatidylethanolamine (dioctadecanoyl, n-C18:0) + Diphosphate  (cytosol)
   Genes: WP_036535485.1

7. 2-acyl-glycerophospho-ethanolamine acyltransferase (n-C18:1)
   2-Acyl-sn-glycero-3-phosphoethanolamine (n-C18:1) + ATP + Octadecenoate (n-C18:1) => AMP + Phosphatidylethanolamine (dioctadec-11-enoyl, n-C18:1) + Diphosphate  (cytosol)
   Genes: WP_036535485.1

8. 2-acyl-glycerophospho-glycerol acyltransferase (n-C12:0)
   2-Acyl-sn-glycero-3-phosphoglycerol (n-C12:0) + ATP + Dodecanoate (n-C12:0) => AMP + Phosphatidylglycerol (didodecanoyl, n-C12:0) + Diphosphate  (cytosol)
   Genes: WP_036535485.1

9. 2-acyl-glycerophospho-glycerol acyltransferase (n-C14:0)
   2-Acyl-sn-glycero-3-phosphoglycerol (n-C14:0) + ATP + Tetradecanoate (n-C14:0) => AMP + Phosphatidylglycerol (ditetradecanoyl, n-C14:0) + Diphosphate  (cytosol)
   Genes: WP_036535485.1

10. 2-acyl-glycerophospho-glycerol acyltransferase (n-C14:1)
   2-Acyl-sn-glycero-3-phosphoglycerol (n-C14:1) + ATP + Tetradecenoate (n-C14:1) => AMP + Phosphatidylglycerol (ditetradec-7-enoyl, n-C14:1) + Diphosphate  (cytosol)
   Genes: WP_036535485.1

11. 2-acyl-glycerophospho-glycerol acyltransferase (n-C16:0)
   2-Acyl-sn-glycero-3-phosphoglycerol (n-C16:0) + ATP + Hexadecanoate (n-C16:0) => AMP + Phosphatidylglycerol (dihexadecanoyl, n-C16:0) + Diphosphate  (cytosol)
   Genes: WP_036535485.1

12. 2-acyl-glycerophospho-glycerol acyltransferase (n-C16:1)
   2-Acyl-sn-glycero-3-phosphoglycerol (n-C16:1) + ATP + Hexadecenoate (n-C16:1) => AMP + Phosphatidylglycerol (dihexadec-9-enoyl, n-C16:1) + Diphosphate  (cytosol)
   Genes: WP_036535485.1

13. 2-acyl-glycerophospho-glycerol acyltransferase (n-C18:0)
   2-Acyl-sn-glycero-3-phosphoglycerol (n-C18:0) + ATP + Octadecanoate (n-C18:0) => AMP + Phosphatidylglycerol (dioctadecanoyl, n-C18:0) + Diphosphate  (cytosol)
   Genes: WP_036535485.1

14. 2-acyl-glycerophospho-glycerol acyltransferase (n-C18:1)
   2-Acyl-sn-glycero-3-phosphoglycerol (n-C18:1) + ATP + Octadecenoate (n-C18:1) => AMP + Phosphatidylglycerol (dioctadec-11-enoyl, n-C18:1) + Diphosphate  (cytosol)
   Genes: WP_036535485.1

15. Acyl-(acyl carrier protein):phosphate acyltransferase (C12:0)
   Dodecanoyl-ACP (n-C12:0ACP) + H+ + Phosphate => Acyl carrier protein + Dodecanoly-phosphate (n-C12:0)  (cytosol)
   Genes: WP_028292417.1 and WP_036534252.1

16. Acyl-phosphate:glycerol-3-phosphate acyltransferase (C12:0)
   Dodecanoly-phosphate (n-C12:0) + Glycerol 3-phosphate => 1-dodecanoyl-sn-glycerol 3-phosphate + H+ + Phosphate  (cytosol)

17. 1-tetradecanoyl-sn-glycerol 3-phosphate O-acyltransferase (n-C12:0), EC 2.3.1.51
   1-dodecanoyl-sn-glycerol 3-phosphate + Dodecanoyl-ACP (n-C12:0ACP) => Acyl carrier protein + 1,2-didodecanoyl-sn-glycerol 3-phosphate  (cytosol)

18. CDP-diacylglycerol synthetase (n-C12:0), EC 2.7.7.41
   CTP + H+ + 1,2-didodecanoyl-sn-glycerol 3-phosphate => CDP-1,2-didodecanoylglycerol + Diphosphate  (cytosol)
   Genes: WP_028294407.1

19. Phosphatidylglycerol synthase (n-C12:0), EC 2.7.8.5
   CDP-1,2-didodecanoylglycerol + Glycerol 3-phosphate => CMP + H+ + Phosphatidylglycerophosphate (didodecanoyl, n-C12:0)  (cytosol)
   Genes: WP_028293551.1

20. Phosphatidylglycerol phosphate phosphatase (n-C14:0), EC 3.1.3.27
   H2O + Phosphatidylglycerophosphate (didodecanoyl, n-C12:0) => Phosphatidylglycerol (didodecanoyl, n-C12:0) + Phosphate  (cytosol)
   Genes: WP_036535922.1 or WP_084644850.1

21. Phosphatidylserine syntase (n-C12:0), EC 2.7.8.8
   CDP-1,2-didodecanoylglycerol + L-Serine => CMP + H+ + Phosphatidylserine (didodecanoyl, n-C12:0)  (cytosol)
   Genes: WP_051219404.1

22. Phosphatidylserine decarboxylase (n-C12:0), EC 4.1.1.65
   H+ + Phosphatidylserine (didodecanoyl, n-C12:0) => CO2 + Phosphatidylethanolamine (didodecanoyl, n-C12:0)  (cytosol)
   Genes: WP_084645269.1

23. Phosphatidate phosphatase (n-C12:0)
   H2O + 1,2-didodecanoyl-sn-glycerol 3-phosphate => 1,2-Diacyl-sn-glycerol (didodecanoyl, n-C12:0) + Phosphate  (cytosol)
   Genes: WP_084644850.1

24. Diacylglycerol kinase (n-C12:0)
   1,2-Diacyl-sn-glycerol (didodecanoyl, n-C12:0) + ATP => ADP + H+ + 1,2-didodecanoyl-sn-glycerol 3-phosphate  (cytosol)
   Genes: WP_028293247.1

25. Acyl-(acyl carrier protein):phosphate acyltransferase (C14:0)
   H+ + Myristoyl-ACP (n-C14:0ACP) + Phosphate => Acyl carrier protein + Tetradecanoyl-phosphate (n-C14:0)  (cytosol)
   Genes: WP_028292417.1 and WP_036534252.1

26. Acyl-phosphate:glycerol-3-phosphate acyltransferase (C14:0)
   Glycerol 3-phosphate + Tetradecanoyl-phosphate (n-C14:0) => 1-tetradecanoyl-sn-glycerol 3-phosphate + H+ + Phosphate  (cytosol)

27. 1-tetradecanoyl-sn-glycerol 3-phosphate O-acyltransferase (n-C14:0), EC 2.3.1.51
   1-tetradecanoyl-sn-glycerol 3-phosphate + Myristoyl-ACP (n-C14:0ACP) => Acyl carrier protein + 1,2-ditetradecanoyl-sn-glycerol 3-phosphate  (cytosol)

28. CDP-diacylglycerol synthetase (n-C14:0), EC 2.7.7.41
   CTP + H+ + 1,2-ditetradecanoyl-sn-glycerol 3-phosphate => CDP-1,2-ditetradecanoylglycerol + Diphosphate  (cytosol)

29. Phosphatidylglycerol synthase (n-C14:0)
   CDP-1,2-ditetradecanoylglycerol + Glycerol 3-phosphate => CMP + H+ + Phosphatidylglycerophosphate (ditetradecanoyl, n-C14:0)  (cytosol)
   Genes: WP_028293551.1

30. Phosphatidylglycerol phosphate phosphatase (n-C14:0)
   H2O + Phosphatidylglycerophosphate (ditetradecanoyl, n-C14:0) => Phosphatidylglycerol (ditetradecanoyl, n-C14:0) + Phosphate  (cytosol)
   Genes: WP_036535922.1 or WP_084644850.1

31. Phosphatidylserine syntase (n-C14:0)
   CDP-1,2-ditetradecanoylglycerol + L-Serine => CMP + H+ + Phosphatidylserine (ditetradecanoyl, n-C14:0)  (cytosol)

32. Phosphatidylserine decarboxylase (n-C14:0)
   H+ + Phosphatidylserine (ditetradecanoyl, n-C14:0) => CO2 + Phosphatidylethanolamine (ditetradecanoyl, n-C14:0)  (cytosol)

33. Phosphatidate phosphatase (n-C14:0)
   H2O + 1,2-ditetradecanoyl-sn-glycerol 3-phosphate => 1,2-Diacyl-sn-glycerol (ditetradecanoyl, n-C14:0) + Phosphate  (cytosol)
   Genes: WP_084644850.1

34. Diacylglycerol kinase (n-C14:0)
   1,2-Diacyl-sn-glycerol (ditetradecanoyl, n-C14:0) + ATP => ADP + H+ + 1,2-ditetradecanoyl-sn-glycerol 3-phosphate  (cytosol)
   Genes: WP_028293247.1

35. Acyl-(acyl carrier protein):phosphate acyltransferase (C14:1)
   H+ + Phosphate + Cis-tetradec-7-enoyl-[acyl-carrier protein] (n-C14:1) => Acyl carrier protein + Tetradecanoyl-phosphate (n-C14:1)  (cytosol)
   Genes: WP_028292417.1 and WP_036534252.1

36. Acyl-phosphate:glycerol-3-phosphate acyltransferase (C14:1)
   Glycerol 3-phosphate + Tetradecanoyl-phosphate (n-C14:1) => 1-tetradec-7-enoyl-sn-glycerol 3-phosphate + H+ + Phosphate  (cytosol)

37. 1-tetradec-7-enoyl-sn-glycerol 3-phosphate O-acyltransferase (n-C14:1), EC 2.3.1.51
   1-tetradec-7-enoyl-sn-glycerol 3-phosphate + Cis-tetradec-7-enoyl-[acyl-carrier protein] (n-C14:1) => Acyl carrier protein + 1,2-ditetradec-7-enoyl-sn-glycerol 3-phosphate  (cytosol)

38. CDP-diacylglycerol synthetase (n-C14:1), EC 2.7.7.41
   CTP + H+ + 1,2-ditetradec-7-enoyl-sn-glycerol 3-phosphate => CDP-1,2-ditetradec-7-enoylglycerol + Diphosphate  (cytosol)

39. Phosphatidylglycerol synthase (n-C14:1)
   CDP-1,2-ditetradec-7-enoylglycerol + Glycerol 3-phosphate => CMP + H+ + Phosphatidylglycerophosphate (ditetradec-7-enoyl, n-C14:1)  (cytosol)
   Genes: WP_028293551.1

40. Phosphatidylglycerol phosphate phosphatase (n-C14:1)
   H2O + Phosphatidylglycerophosphate (ditetradec-7-enoyl, n-C14:1) => Phosphatidylglycerol (ditetradec-7-enoyl, n-C14:1) + Phosphate  (cytosol)
   Genes: WP_036535922.1 or WP_084644850.1

41. Phosphatidylserine syntase (n-C14:1)
   CDP-1,2-ditetradec-7-enoylglycerol + L-Serine => CMP + H+ + Phosphatidylserine (ditetradec-7-enoyl, n-C14:1)  (cytosol)

42. Phosphatidylserine decarboxylase (n-C14:1)
   H+ + Phosphatidylserine (ditetradec-7-enoyl, n-C14:1) => CO2 + Phosphatidylethanolamine (ditetradec-7-enoyl, n-C14:1)  (cytosol)

43. Phosphatidate phosphatase (n-C14:1)
   H2O + 1,2-ditetradec-7-enoyl-sn-glycerol 3-phosphate => 1,2-Diacyl-sn-glycerol (ditetradec-7-enoyl, n-C14:1) + Phosphate  (cytosol)
   Genes: WP_084644850.1

44. Diacylglycerol kinase (n-C14:1)
   1,2-Diacyl-sn-glycerol (ditetradec-7-enoyl, n-C14:1) + ATP => ADP + H+ + 1,2-ditetradec-7-enoyl-sn-glycerol 3-phosphate  (cytosol)
   Genes: WP_028293247.1

45. Acyl-(acyl carrier protein):phosphate acyltransferase (C16:0)
   H+ + Palmitoyl-ACP (n-C16:0ACP) + Phosphate => Acyl carrier protein + Hexadecanoyl-phosphate (n-C16:0)  (cytosol)
   Genes: WP_028292417.1 and WP_036534252.1

46. Acyl-phosphate:glycerol-3-phosphate acyltransferase (C16:0)
   Glycerol 3-phosphate + Hexadecanoyl-phosphate (n-C16:0) => 1-hexadecanoyl-sn-glycerol 3-phosphate + H+ + Phosphate  (cytosol)

47. 1-hexadecanoyl-sn-glycerol 3-phosphate O-acyltransferase (n-C16:0), EC 2.3.1.51
   1-hexadecanoyl-sn-glycerol 3-phosphate + Palmitoyl-ACP (n-C16:0ACP) => Acyl carrier protein + 1,2-dihexadecanoyl-sn-glycerol 3-phosphate  (cytosol)
   Genes: WP_028294936.1 or WP_051218811.1

48. CDP-diacylglycerol synthetase (n-C16:0), EC 2.7.7.41
   CTP + H+ + 1,2-dihexadecanoyl-sn-glycerol 3-phosphate => CDP-1,2-dihexadecanoylglycerol + Diphosphate  (cytosol)
   Genes: WP_028294407.1

49. Phosphatidylglycerol synthase (n-C16:0), EC 2.7.8.5
   CDP-1,2-dihexadecanoylglycerol + Glycerol 3-phosphate => CMP + H+ + Phosphatidylglycerophosphate (dihexadecanoyl, n-C16:0)  (cytosol)
   Genes: WP_028293551.1

50. Phosphatidylglycerol phosphate phosphatase (n-C16:0), EC 3.1.3.27
   H2O + Phosphatidylglycerophosphate (dihexadecanoyl, n-C16:0) => Phosphatidylglycerol (dihexadecanoyl, n-C16:0) + Phosphate  (cytosol)
   Genes: WP_036535922.1 or WP_084644850.1

51. Phosphatidylserine syntase (n-C16:0), EC 2.7.8.8
   CDP-1,2-dihexadecanoylglycerol + L-Serine => CMP + H+ + Phosphatidylserine (dihexadecanoyl, n-C16:0)  (cytosol)
   Genes: WP_051219404.1

52. Phosphatidylserine decarboxylase (n-C16:0), EC 4.1.1.65
   H+ + Phosphatidylserine (dihexadecanoyl, n-C16:0) => CO2 + Phosphatidylethanolamine (dihexadecanoyl, n-C16:0)  (cytosol)
   Genes: WP_084645269.1

53. Phosphatidate phosphatase (n-C16:0), EC 3.1.3.4
   H2O + 1,2-dihexadecanoyl-sn-glycerol 3-phosphate => 1,2-Diacyl-sn-glycerol (dihexadecanoyl, n-C16:0) + Phosphate  (cytosol)
   Genes: WP_084644850.1

54. Diacylglycerol kinase (n-C16:0), EC 2.7.1.107
   1,2-Diacyl-sn-glycerol (dihexadecanoyl, n-C16:0) + ATP => ADP + H+ + 1,2-dihexadecanoyl-sn-glycerol 3-phosphate  (cytosol)
   Genes: WP_028293247.1

55. Acyl-(acyl carrier protein):phosphate acyltransferase (C16:1)
   H+ + Cis-hexadec-9-enoyl-[acyl-carrier protein] (n-C16:1) + Phosphate => Acyl carrier protein + Hexadecanoyl-phosphate (n-C16:1)  (cytosol)
   Genes: WP_028292417.1 and WP_036534252.1

56. Acyl-phosphate:glycerol-3-phosphate acyltransferase (C16:1)
   Glycerol 3-phosphate + Hexadecanoyl-phosphate (n-C16:1) => 1-hexadec-9-enoyl-sn-glycerol 3-phosphate + H+ + Phosphate  (cytosol)

57. 1-hexadec-7-enoyl-sn-glycerol 3-phosphate O-acyltransferase (n-C16:1), EC 2.3.1.51
   1-hexadec-9-enoyl-sn-glycerol 3-phosphate + Cis-hexadec-9-enoyl-[acyl-carrier protein] (n-C16:1) => Acyl carrier protein + 1,2-dihexadec-9-enoyl-sn-glycerol 3-phosphate  (cytosol)

58. CDP-diacylglycerol synthetase (n-C16:1), EC 2.7.7.41
   CTP + H+ + 1,2-dihexadec-9-enoyl-sn-glycerol 3-phosphate => CDP-1,2-dihexadec-9-enoylglycerol + Diphosphate  (cytosol)
   Genes: WP_028294407.1

59. Phosphatidylglycerol synthase (n-C16:1), EC 2.7.8.5
   CDP-1,2-dihexadec-9-enoylglycerol + Glycerol 3-phosphate => CMP + H+ + Phosphatidylglycerophosphate (dihexadec-9-enoyl, n-C16:1)  (cytosol)
   Genes: WP_028293551.1

60. Phosphatidylglycerol phosphate phosphatase (n-C16:1), EC 3.1.3.27
   H2O + Phosphatidylglycerophosphate (dihexadec-9-enoyl, n-C16:1) => Phosphatidylglycerol (dihexadec-9-enoyl, n-C16:1) + Phosphate  (cytosol)
   Genes: WP_036535922.1 or WP_084644850.1

61. Phosphatidylserine syntase (n-C16:1), EC 2.7.8.8
   CDP-1,2-dihexadec-9-enoylglycerol + L-Serine => CMP + H+ + Phosphatidylserine (dihexadec-9-enoyl, n-C16:1)  (cytosol)
   Genes: WP_051219404.1

62. Phosphatidylserine decarboxylase (n-C16:1), EC 4.1.1.65
   H+ + Phosphatidylserine (dihexadec-9-enoyl, n-C16:1) => CO2 + Phosphatidylethanolamine (dihexadec-9enoyl, n-C16:1)  (cytosol)
   Genes: WP_084645269.1

63. Phosphatidate phosphatase (n-C16:1)
   H2O + 1,2-dihexadec-9-enoyl-sn-glycerol 3-phosphate => 1,2-Diacyl-sn-glycerol (dihexadec-9-enoyl, n-C16:1) + Phosphate  (cytosol)
   Genes: WP_084644850.1

64. Diacylglycerol kinase (n-C16:1)
   1,2-Diacyl-sn-glycerol (dihexadec-9-enoyl, n-C16:1) + ATP => ADP + H+ + 1,2-dihexadec-9-enoyl-sn-glycerol 3-phosphate  (cytosol)
   Genes: WP_028293247.1

65. Acyl-(acyl carrier protein):phosphate acyltransferase (C18:0)
   H+ + Octadecanoyl-ACP (n-C18:0ACP) + Phosphate => Acyl carrier protein + Octadecanoyl-phosphate (n-C18:0)  (cytosol)
   Genes: WP_028292417.1 and WP_036534252.1

66. Acyl-phosphate:glycerol-3-phosphate acyltransferase (C18:0)
   Glycerol 3-phosphate + Octadecanoyl-phosphate (n-C18:0) => 1-octadecanoyl-sn-glycerol 3-phosphate + H+ + Phosphate  (cytosol)

67. 1-octadecanoyl-sn-glycerol 3-phosphate O-acyltransferase (n-C18:0), EC 2.3.1.51
   1-octadecanoyl-sn-glycerol 3-phosphate + Octadecanoyl-ACP (n-C18:0ACP) => Acyl carrier protein + 1,2-dioctadecanoyl-sn-glycerol 3-phosphate  (cytosol)

68. CDP-diacylglycerol synthetase (n-C18:0), EC 2.7.7.41
   CTP + H+ + 1,2-dioctadecanoyl-sn-glycerol 3-phosphate => CDP-1,2-dioctadecanoylglycerol + Diphosphate  (cytosol)
   Genes: WP_028294407.1

69. Phosphatidylglycerol synthase (n-C18:0), EC 2.7.8.5
   CDP-1,2-dioctadecanoylglycerol + Glycerol 3-phosphate => CMP + H+ + Phosphatidylglycerophosphate (dioctadecanoyl, n-C18:0)  (cytosol)
   Genes: WP_028293551.1

70. Phosphatidylglycerol phosphate phosphatase (n-C18:0), EC 3.1.3.27
   H2O + Phosphatidylglycerophosphate (dioctadecanoyl, n-C18:0) => Phosphatidylglycerol (dioctadecanoyl, n-C18:0) + Phosphate  (cytosol)
   Genes: WP_036535922.1 or WP_084644850.1

71. Phosphatidylserine syntase (n-C18:0), EC 2.7.8.8
   CDP-1,2-dioctadecanoylglycerol + L-Serine => CMP + H+ + Phosphatidylserine (dioctadecanoyl, n-C18:0)  (cytosol)
   Genes: WP_051219404.1

72. Phosphatidylserine decarboxylase (n-C18:0), EC 4.1.1.65
   H+ + Phosphatidylserine (dioctadecanoyl, n-C18:0) => CO2 + Phosphatidylethanolamine (dioctadecanoyl, n-C18:0)  (cytosol)
   Genes: WP_084645269.1

73. Phosphatidate phosphatase (n-C18:0)
   H2O + 1,2-dioctadecanoyl-sn-glycerol 3-phosphate => 1,2-Diacyl-sn-glycerol (dioctadecanoyl, n-C18:0) + Phosphate  (cytosol)
   Genes: WP_084644850.1

74. Diacylglycerol kinase (n-C18:0)
   1,2-Diacyl-sn-glycerol (dioctadecanoyl, n-C18:0) + ATP => ADP + H+ + 1,2-dioctadecanoyl-sn-glycerol 3-phosphate  (cytosol)
   Genes: WP_028293247.1

75. Acyl-(acyl carrier protein):phosphate acyltransferase (C18:1)
   H+ + Cis-octadec-11-enoyl-[acyl-carrier protein] (n-C18:1) + Phosphate => Acyl carrier protein + Octadecanoyl-phosphate (n-C18:1)  (cytosol)
   Genes: WP_028292417.1 and WP_036534252.1

76. Acyl-phosphate:glycerol-3-phosphate acyltransferase (C18:1)
   Glycerol 3-phosphate + Octadecanoyl-phosphate (n-C18:1) => 1-octadec-11-enoyl-sn-glycerol 3-phosphate + H+ + Phosphate  (cytosol)

77. 1-octadec-7-enoyl-sn-glycerol 3-phosphate O-acyltransferase (n-C18:1), EC 2.3.1.51
   1-octadec-11-enoyl-sn-glycerol 3-phosphate + Cis-octadec-11-enoyl-[acyl-carrier protein] (n-C18:1) => Acyl carrier protein + 1,2-dioctadec-11-enoyl-sn-glycerol 3-phosphate  (cytosol)

78. CDP-diacylglycerol synthetase (n-C18:1), EC 2.7.7.41
   CTP + H+ + 1,2-dioctadec-11-enoyl-sn-glycerol 3-phosphate => CDP-1,2-dioctadec-11-enoylglycerol + Diphosphate  (cytosol)
   Genes: WP_028294407.1

79. Phosphatidylglycerol synthase (n-C18:1), EC 2.7.8.5
   CDP-1,2-dioctadec-11-enoylglycerol + Glycerol 3-phosphate => CMP + H+ + Phosphatidylglycerophosphate (dioctadec-11-enoyl, n-C18:1)  (cytosol)
   Genes: WP_028293551.1

80. Phosphatidylglycerol phosphate phosphatase (n-C18:1), EC 3.1.3.27
   H2O + Phosphatidylglycerophosphate (dioctadec-11-enoyl, n-C18:1) => Phosphatidylglycerol (dioctadec-11-enoyl, n-C18:1) + Phosphate  (cytosol)
   Genes: WP_036535922.1 or WP_084644850.1

81. Phosphatidylserine syntase (n-C18:1), EC 2.7.8.8
   CDP-1,2-dioctadec-11-enoylglycerol + L-Serine => CMP + H+ + Phosphatidylserine (dioctadec-11-enoyl, n-C18:1)  (cytosol)
   Genes: WP_051219404.1

82. Phosphatidylserine decarboxylase (n-C18:1), EC 4.1.1.65
   H+ + Phosphatidylserine (dioctadec-11-enoyl, n-C18:1) => CO2 + Phosphatidylethanolamine (dioctadec-11-enoyl, n-C18:1)  (cytosol)
   Genes: WP_084645269.1

83. Phosphatidate phosphatase (n-C18:1)
   H2O + 1,2-dioctadec-11-enoyl-sn-glycerol 3-phosphate => 1,2-Diacyl-sn-glycerol (dioctadec-11-enoyl, n-C18:1) + Phosphate  (cytosol)
   Genes: WP_084644850.1

84. Diacylglycerol kinase (n-C18:1)
   1,2-Diacyl-sn-glycerol (dioctadec-11-enoyl, n-C18:1) + ATP => ADP + H+ + 1,2-dioctadec-11-enoyl-sn-glycerol 3-phosphate  (cytosol)
   Genes: WP_028293247.1

85. Glycerophosphodiester phosphodiesterase (Glycerophosphoethanolamine), EC 3.1.4.46
   Sn-Glycero-3-phosphoethanolamine + H2O => Ethanolamine + Glycerol 3-phosphate + H+  (cytosol)
   Genes: WP_028293538.1

86. Glycerol-3-phosphate acyltransferase (C12:0), EC 2.3.1.15
   Dodecanoyl-ACP (n-C12:0ACP) + Glycerol 3-phosphate => 1-dodecanoyl-sn-glycerol 3-phosphate + Acyl carrier protein  (cytosol)
   Genes: WP_028294780.1

87. Glycerol-3-phosphate acyltransferase (C14:1), EC 2.3.1.15
   Glycerol 3-phosphate + Cis-tetradec-7-enoyl-[acyl-carrier protein] (n-C14:1) => 1-tetradec-7-enoyl-sn-glycerol 3-phosphate + Acyl carrier protein  (cytosol)

88. Glycerol-3-phosphate acyltransferase (C16:0), EC 2.3.1.15
   Glycerol 3-phosphate + Palmitoyl-ACP (n-C16:0ACP) => 1-hexadecanoyl-sn-glycerol 3-phosphate + Acyl carrier protein  (cytosol)
   Genes: WP_028294780.1

89. Glycerol-3-phosphate acyltransferase (C16:1), EC 2.3.1.15
   Glycerol 3-phosphate + Cis-hexadec-9-enoyl-[acyl-carrier protein] (n-C16:1) => 1-hexadec-9-enoyl-sn-glycerol 3-phosphate + Acyl carrier protein  (cytosol)
   Genes: WP_028294780.1

90. Glycerol-3-phosphate acyltransferase (C18:0), EC 2.3.1.15
   Glycerol 3-phosphate + Octadecanoyl-ACP (n-C18:0ACP) => 1-octadecanoyl-sn-glycerol 3-phosphate + Acyl carrier protein  (cytosol)
   Genes: WP_028294780.1

91. Glycerol-3-phosphate acyltransferase (C18:1), EC 2.3.1.15
   Glycerol 3-phosphate + Cis-octadec-11-enoyl-[acyl-carrier protein] (n-C18:1) => 1-octadec-11-enoyl-sn-glycerol 3-phosphate + Acyl carrier protein  (cytosol)
   Genes: WP_028294780.1

92. Glycerol-3-phosphate dehydrogenase (NAD), EC 1.1.1.94
   Glycerol 3-phosphate + NAD+ <=> Dihydroxyacetone phosphate + H+ + NADH  (cytosol)
   Genes: WP_028293377.1

93. Glycerol 3 phosphate dehydrogenase  menaquinone 7
   Glycerol 3-phosphate + Menaquinone 7 => Dihydroxyacetone phosphate + Menaquinol 7  (cytosol)
   Genes: WP_084645206.1

94. Glycerophosphodiester phosphodiesterase (Glycerophosphoglycerol), EC 3.1.4.46
   Glycerophosphoglycerol + H2O => Glycerol + Glycerol 3-phosphate + H+  (cytosol)
   Genes: WP_028293538.1

95. Phosphatidate phosphatase (periplasmic, n-C14:0)
   H2O + 1,2-ditetradecanoyl-sn-glycerol 3-phosphate => 1,2-Diacyl-sn-glycerol (ditetradecanoyl, n-C14:0) + Phosphate  (periplasm)
   Genes: WP_084644850.1

96. Phosphatidate phosphatase (periplasmic, n-C14:1)
   H2O + 1,2-ditetradec-7-enoyl-sn-glycerol 3-phosphate => 1,2-Diacyl-sn-glycerol (ditetradec-7-enoyl, n-C14:1) + Phosphate  (periplasm)
   Genes: WP_084644850.1

97. Phosphatidylglycerol phosphate phosphatase (periplasm, n-C14:0), EC 3.1.3.27
   H2O + Phosphatidylglycerophosphate (didodecanoyl, n-C12:0) => Phosphatidylglycerol (didodecanoyl, n-C12:0) + Phosphate  (periplasm)
   Genes: WP_036535922.1 or WP_084644850.1

98. Phospholipase A1 (phosphatidylglycerol, n-C12:0) (periplasm)
   H2O + Phosphatidylglycerol (didodecanoyl, n-C12:0) => 2-Acyl-sn-glycero-3-phosphoglycerol (n-C12:0) + Dodecanoate (n-C12:0) + H+  (periplasm)
   Genes: WP_084645113.1

99. Phospholipase A2 (phosphatidylglycerol, n-C12:0) (periplasm)
   H2O + Phosphatidylglycerol (didodecanoyl, n-C12:0) => 1-Acyl-sn-glycero-3-phosphoglycerol (n-C12:0) + Dodecanoate (n-C12:0) + H+  (periplasm)
   Genes: WP_084645113.1

100. Lysophospholipase L1 (2-acylglycerophosphoglycerol, n-C12:0) (periplasm)
   1-Acyl-sn-glycero-3-phosphoglycerol (n-C12:0) + H2O => Dodecanoate (n-C12:0) + Glycerophosphoglycerol + H+  (periplasm)
   Genes: WP_028293226.1

101. Phosphatidylglycerol phosphate phosphatase (periplasm, n-C14:0)
   H2O + Phosphatidylglycerophosphate (ditetradecanoyl, n-C14:0) => Phosphatidylglycerol (ditetradecanoyl, n-C14:0) + Phosphate  (periplasm)
   Genes: WP_036535922.1 or WP_084644850.1

102. Phospholipase A1 (phosphatidylglycerol, n-C14:0) (periplasm)
   H2O + Phosphatidylglycerol (ditetradecanoyl, n-C14:0) => 2-Acyl-sn-glycero-3-phosphoglycerol (n-C14:0) + H+ + Tetradecanoate (n-C14:0)  (periplasm)
   Genes: WP_084645113.1

103. Phospholipase A2 (phosphatidylglycerol, n-C14:0) (periplasm)
   H2O + Phosphatidylglycerol (ditetradecanoyl, n-C14:0) => 1-Acyl-sn-glycero-3-phosphoglycerol (n-C14:0) + H+ + Tetradecanoate (n-C14:0)  (periplasm)
   Genes: WP_084645113.1

104. Lysophospholipase L1 (2-acylglycerophosphoglycerol, n-C14:0) (periplasm)
   1-Acyl-sn-glycero-3-phosphoglycerol (n-C14:0) + H2O => Glycerophosphoglycerol + H+ + Tetradecanoate (n-C14:0)  (periplasm)
   Genes: WP_028293226.1

105. Phosphatidylglycerol phosphate phosphatase (periplasm, n-C14:1)
   H2O + Phosphatidylglycerophosphate (ditetradec-7-enoyl, n-C14:1) => Phosphatidylglycerol (ditetradec-7-enoyl, n-C14:1) + Phosphate  (periplasm)
   Genes: WP_036535922.1 or WP_084644850.1

106. Phospholipase A1 (phosphatidylglycerol, n-C14:1) (periplasm)
   H2O + Phosphatidylglycerol (ditetradec-7-enoyl, n-C14:1) => 2-Acyl-sn-glycero-3-phosphoglycerol (n-C14:1) + H+ + Tetradecenoate (n-C14:1)  (periplasm)
   Genes: WP_084645113.1

107. Phospholipase A2 (phosphatidylglycerol, n-C14:1) (periplasm)
   H2O + Phosphatidylglycerol (ditetradec-7-enoyl, n-C14:1) => 1-Acyl-sn-glycero-3-phosphoglycerol (n-C14:1) + H+ + Tetradecenoate (n-C14:1)  (periplasm)
   Genes: WP_084645113.1

108. Lysophospholipase L1 (2-acylglycerophosphoglycerol, n-C14:1) (periplasm)
   1-Acyl-sn-glycero-3-phosphoglycerol (n-C14:1) + H2O => Glycerophosphoglycerol + H+ + Tetradecenoate (n-C14:1)  (periplasm)
   Genes: WP_028293226.1

109. Phosphatidylglycerol phosphate phosphatase (periplasm, n-C16:0), EC 3.1.3.27
   H2O + Phosphatidylglycerophosphate (dihexadecanoyl, n-C16:0) => Phosphatidylglycerol (dihexadecanoyl, n-C16:0) + Phosphate  (periplasm)
   Genes: WP_036535922.1 or WP_084644850.1

110. Phospholipase A1 (phosphatidylglycerol, n-C16:0) (periplasm)
   H2O + Phosphatidylglycerol (dihexadecanoyl, n-C16:0) => 2-Acyl-sn-glycero-3-phosphoglycerol (n-C16:0) + H+ + Hexadecanoate (n-C16:0)  (periplasm)
   Genes: WP_084645113.1

111. Phospholipase A2 (phosphatidylglycerol, n-C16:0) (periplasm)
   H2O + Phosphatidylglycerol (dihexadecanoyl, n-C16:0) => 1-Acyl-sn-glycero-3-phosphoglycerol (n-C16:0) + H+ + Hexadecanoate (n-C16:0)  (periplasm)
   Genes: WP_084645113.1

112. Lysophospholipase L1 (2-acylglycerophosphoglycerol, n-C16:0) (periplasm)
   1-Acyl-sn-glycero-3-phosphoglycerol (n-C16:0) + H2O => Glycerophosphoglycerol + H+ + Hexadecanoate (n-C16:0)  (periplasm)
   Genes: WP_028293226.1

113. Phosphatidylglycerol phosphate phosphatase (periplasm, n-C16:1), EC 3.1.3.27
   H2O + Phosphatidylglycerophosphate (dihexadec-9-enoyl, n-C16:1) => Phosphatidylglycerol (dihexadec-9-enoyl, n-C16:1) + Phosphate  (periplasm)
   Genes: WP_036535922.1 or WP_084644850.1

114. Phospholipase A1 (phosphatidylglycerol, n-C16:1) (periplasm)
   H2O + Phosphatidylglycerol (dihexadec-9-enoyl, n-C16:1) => 2-Acyl-sn-glycero-3-phosphoglycerol (n-C16:1) + H+ + Hexadecenoate (n-C16:1)  (periplasm)
   Genes: WP_084645113.1

115. Phospholipase A2 (phosphatidylglycerol, n-C16:1) (periplasm)
   H2O + Phosphatidylglycerol (dihexadec-9-enoyl, n-C16:1) => 1-Acyl-sn-glycero-3-phosphoglycerol (n-C16:1) + H+ + Hexadecenoate (n-C16:1)  (periplasm)
   Genes: WP_084645113.1

116. Lysophospholipase L1 (2-acylglycerophosphoglycerol, n-C16:1) (periplasm)
   1-Acyl-sn-glycero-3-phosphoglycerol (n-C16:1) + H2O => Glycerophosphoglycerol + H+ + Hexadecenoate (n-C16:1)  (periplasm)
   Genes: WP_028293226.1

117. Phosphatidylglycerol phosphate phosphatase (periplasm, n-C18:0), EC 3.1.3.27
   H2O + Phosphatidylglycerophosphate (dioctadecanoyl, n-C18:0) => Phosphatidylglycerol (dioctadecanoyl, n-C18:0) + Phosphate  (periplasm)
   Genes: WP_036535922.1 or WP_084644850.1

118. Phospholipase A1 (phosphatidylglycerol, n-C18:0) (periplasm)
   H2O + Phosphatidylglycerol (dioctadecanoyl, n-C18:0) => 2-Acyl-sn-glycero-3-phosphoglycerol (n-C18:0) + H+ + Octadecanoate (n-C18:0)  (periplasm)
   Genes: WP_084645113.1

119. Phospholipase A2 (phosphatidylglycerol, n-C18:0) (periplasm)
   H2O + Phosphatidylglycerol (dioctadecanoyl, n-C18:0) => 1-Acyl-sn-glycero-3-phosphoglycerol (n-C18:0) + H+ + Octadecanoate (n-C18:0)  (periplasm)
   Genes: WP_084645113.1

120. Lysophospholipase L1 (2-acylglycerophosphoglycerol, n-C18:0) (periplasm)
   1-Acyl-sn-glycero-3-phosphoglycerol (n-C18:0) + H2O => Glycerophosphoglycerol + H+ + Octadecanoate (n-C18:0)  (periplasm)
   Genes: WP_028293226.1

121. Phosphatidylglycerol phosphate phosphatase (periplasm, n-C18:1), EC 3.1.3.27
   H2O + Phosphatidylglycerophosphate (dioctadec-11-enoyl, n-C18:1) => Phosphatidylglycerol (dioctadec-11-enoyl, n-C18:1) + Phosphate  (periplasm)
   Genes: WP_036535922.1 or WP_084644850.1

122. Phospholipase A1 (phosphatidylglycerol, n-C18:1) (periplasm)
   H2O + Phosphatidylglycerol (dioctadec-11-enoyl, n-C18:1) => 2-Acyl-sn-glycero-3-phosphoglycerol (n-C18:1) + H+ + Octadecenoate (n-C18:1)  (periplasm)
   Genes: WP_084645113.1

123. Phospholipase A2 (phosphatidylglycerol, n-C18:1) (periplasm)
   H2O + Phosphatidylglycerol (dioctadec-11-enoyl, n-C18:1) => 1-Acyl-sn-glycero-3-phosphoglycerol (n-C18:1) + H+ + Octadecenoate (n-C18:1)  (periplasm)
   Genes: WP_084645113.1

124. Lysophospholipase L1 (2-acylglycerophosphoglycerol, n-C18:1) (periplasm)
   1-Acyl-sn-glycero-3-phosphoglycerol (n-C18:1) + H2O => Glycerophosphoglycerol + H+ + Octadecenoate (n-C18:1)  (periplasm)
   Genes: WP_028293226.1

125. Phospholipase A1 (phosphatidylethanolamine, n-C12:0) (periplasm)
   H2O + Phosphatidylethanolamine (didodecanoyl, n-C12:0) => 2-Acyl-sn-glycero-3-phosphoethanolamine (n-C12:0) + Dodecanoate (n-C12:0) + H+  (periplasm)
   Genes: WP_084645113.1

126. Phospholipase A1 (phosphatidylethanolamine, n-C14:0) (periplasm)
   H2O + Phosphatidylethanolamine (ditetradecanoyl, n-C14:0) => 2-Acyl-sn-glycero-3-phosphoethanolamine (n-C14:0) + H+ + Tetradecanoate (n-C14:0)  (periplasm)
   Genes: WP_084645113.1

127. Phospholipase A1 (phosphatidylethanolamine, n-C14:1) (periplasm)
   H2O + Phosphatidylethanolamine (ditetradec-7-enoyl, n-C14:1) => 2-Acyl-sn-glycero-3-phosphoethanolamine (n-C14:1) + H+ + Tetradecenoate (n-C14:1)  (periplasm)
   Genes: WP_084645113.1

128. Phospholipase A1 (phosphatidylethanolamine, n-C16:0) (periplasm), EC 3.1.1.32
   H2O + Phosphatidylethanolamine (dihexadecanoyl, n-C16:0) => 2-Acyl-sn-glycero-3-phosphoethanolamine (n-C16:0) + H+ + Hexadecanoate (n-C16:0)  (periplasm)
   Genes: WP_084645113.1

129. Phospholipase A1 (phosphatidylethanolamine, n-C16:1) (periplasm)
   H2O + Phosphatidylethanolamine (dihexadec-9enoyl, n-C16:1) => 2-Acyl-sn-glycero-3-phosphoethanolamine (n-C16:1) + H+ + Hexadecenoate (n-C16:1)  (periplasm)
   Genes: WP_084645113.1

130. Phospholipase A1 (phosphatidylethanolamine, n-C18:0) (periplasm), EC 3.1.1.32
   H2O + Phosphatidylethanolamine (dioctadecanoyl, n-C18:0) => 2-Acyl-sn-glycero-3-phosphoethanolamine (n-C18:0) + H+ + Octadecanoate (n-C18:0)  (periplasm)
   Genes: WP_084645113.1

131. Phospholipase A1 (phosphatidylethanolamine, n-C18:1) (periplasm)
   H2O + Phosphatidylethanolamine (dioctadec-11-enoyl, n-C18:1) => 2-Acyl-sn-glycero-3-phosphoethanolamine (n-C18:1) + H+ + Octadecenoate (n-C18:1)  (periplasm)
   Genes: WP_084645113.1

132. Phospholipase A2 (phosphatidate, n-C12:0) (periplasm), EC 3.1.1.4
   H2O + 1,2-didodecanoyl-sn-glycerol 3-phosphate => 1-dodecanoyl-sn-glycerol 3-phosphate + Dodecanoate (n-C12:0) + H+  (periplasm)
   Genes: WP_084645113.1

133. Lysophospholipase L1 (2-acylglycerophosphotidate, n-C12:0) (periplasm), EC 3.1.1.5
   1-dodecanoyl-sn-glycerol 3-phosphate + H2O => Dodecanoate (n-C12:0) + Glycerol 3-phosphate + H+  (periplasm)
   Genes: WP_028293226.1

134. Phospholipase A2 (phosphatidate, n-C14:0) (periplasm), EC 3.1.1.4
   H2O + 1,2-ditetradecanoyl-sn-glycerol 3-phosphate => 1-tetradecanoyl-sn-glycerol 3-phosphate + H+ + Tetradecanoate (n-C14:0)  (periplasm)
   Genes: WP_084645113.1

135. Lysophospholipase L1 (2-acylglycerophosphotidate, n-C14:0) (periplasm), EC 3.1.1.5
   1-tetradecanoyl-sn-glycerol 3-phosphate + H2O => Glycerol 3-phosphate + H+ + Tetradecanoate (n-C14:0)  (periplasm)
   Genes: WP_028293226.1

136. Phospholipase A2 (phosphatidate, n-C14:1) (periplasm), EC 3.1.1.4
   H2O + 1,2-ditetradec-7-enoyl-sn-glycerol 3-phosphate => 1-tetradec-7-enoyl-sn-glycerol 3-phosphate + H+ + Tetradecenoate (n-C14:1)  (periplasm)
   Genes: WP_084645113.1

137. Lysophospholipase L1 (2-acylglycerophosphotidate, n-C14:1) (periplasm), EC 3.1.1.5
   1-tetradec-7-enoyl-sn-glycerol 3-phosphate + H2O => Glycerol 3-phosphate + H+ + Tetradecenoate (n-C14:1)  (periplasm)
   Genes: WP_028293226.1

138. Phospholipase A2 (phosphatidate, n-C16:0) (periplasm), EC 3.1.1.4
   H2O + 1,2-dihexadecanoyl-sn-glycerol 3-phosphate => 1-hexadecanoyl-sn-glycerol 3-phosphate + H+ + Hexadecanoate (n-C16:0)  (periplasm)
   Genes: WP_084645113.1

139. Lysophospholipase L1 (2-acylglycerophosphotidate, n-C16:0) (periplasm), EC 3.1.1.5
   1-hexadecanoyl-sn-glycerol 3-phosphate + H2O => Glycerol 3-phosphate + H+ + Hexadecanoate (n-C16:0)  (periplasm)
   Genes: WP_028293226.1

140. Phospholipase A2 (phosphatidate, n-C16:1) (periplasm)
   H2O + 1,2-dihexadec-9-enoyl-sn-glycerol 3-phosphate => 1-hexadec-9-enoyl-sn-glycerol 3-phosphate + H+ + Hexadecenoate (n-C16:1)  (periplasm)
   Genes: WP_084645113.1

141. Lysophospholipase L1 (2-acylglycerophosphotidate, n-C16:1) (periplasm)
   1-hexadec-9-enoyl-sn-glycerol 3-phosphate + H2O => Glycerol 3-phosphate + H+ + Hexadecenoate (n-C16:1)  (periplasm)
   Genes: WP_028293226.1

142. Phospholipase A2 (phosphatidate, n-C18:0) (periplasm), EC 3.1.1.4
   H2O + 1,2-dioctadecanoyl-sn-glycerol 3-phosphate => 1-octadecanoyl-sn-glycerol 3-phosphate + H+ + Octadecanoate (n-C18:0)  (periplasm)
   Genes: WP_084645113.1

143. Lysophospholipase L1 (2-acylglycerophosphotidate, n-C18:0) (periplasm), EC 3.1.1.5
   1-octadecanoyl-sn-glycerol 3-phosphate + H2O => Glycerol 3-phosphate + H+ + Octadecanoate (n-C18:0)  (periplasm)
   Genes: WP_028293226.1

144. Phospholipase A2 (phosphatidate, n-C18:1) (periplasm)
   H2O + 1,2-dioctadec-11-enoyl-sn-glycerol 3-phosphate => 1-octadec-11-enoyl-sn-glycerol 3-phosphate + H+ + Octadecenoate (n-C18:1)  (periplasm)
   Genes: WP_084645113.1

145. Lysophospholipase L1 (2-acylglycerophosphotidate, n-C18:1) (periplasm)
   1-octadec-11-enoyl-sn-glycerol 3-phosphate + H2O => Glycerol 3-phosphate + H+ + Octadecenoate (n-C18:1)  (periplasm)
   Genes: WP_028293226.1

146. Phospholipase A2 (phosphatidylethanolamine, n-C12:0) (periplasm)
   H2O + Phosphatidylethanolamine (didodecanoyl, n-C12:0) => 1-Acyl-sn-glycero-3-phosphoethanolamine (n-C12:0) + Dodecanoate (n-C12:0) + H+  (periplasm)
   Genes: WP_084645113.1

147. Lysophospholipase L1 (2-acylglycerophosphoethanolamine, n-C12:0) (periplasm)
   1-Acyl-sn-glycero-3-phosphoethanolamine (n-C12:0) + H2O => Dodecanoate (n-C12:0) + Sn-Glycero-3-phosphoethanolamine + H+  (periplasm)
   Genes: WP_028293226.1

148. Phospholipase A2 (phosphatidylethanolamine, n-C14:0) (periplasm)
   H2O + Phosphatidylethanolamine (ditetradecanoyl, n-C14:0) => 1-Acyl-sn-glycero-3-phosphoethanolamine (n-C14:0) + H+ + Tetradecanoate (n-C14:0)  (periplasm)
   Genes: WP_084645113.1

149. Lysophospholipase L1 (2-acylglycerophosphoethanolamine, n-C14:0) (periplasm)
   1-Acyl-sn-glycero-3-phosphoethanolamine (n-C14:0) + H2O => Sn-Glycero-3-phosphoethanolamine + H+ + Tetradecanoate (n-C14:0)  (periplasm)
   Genes: WP_028293226.1

150. Phospholipase A2 (phosphatidylethanolamine, n-C14:1) (periplasm)
   H2O + Phosphatidylethanolamine (ditetradec-7-enoyl, n-C14:1) => 1-Acyl-sn-glycero-3-phosphoethanolamine (n-C14:1) + H+ + Tetradecenoate (n-C14:1)  (periplasm)
   Genes: WP_084645113.1

151. Lysophospholipase L1 (2-acylglycerophosphoethanolamine, n-C14:1) (periplasm)
   1-Acyl-sn-glycero-3-phosphoethanolamine (n-C14:1) + H2O => Sn-Glycero-3-phosphoethanolamine + H+ + Tetradecenoate (n-C14:1)  (periplasm)
   Genes: WP_028293226.1

152. Phospholipase A2 (phosphatidylethanolamine, n-C16:0) (periplasm)
   H2O + Phosphatidylethanolamine (dihexadecanoyl, n-C16:0) => 1-Acyl-sn-glycero-3-phosphoethanolamine (n-C16:0) + H+ + Hexadecanoate (n-C16:0)  (periplasm)
   Genes: WP_084645113.1

153. Lysophospholipase L1 (2-acylglycerophosphoethanolamine, n-C16:0) (periplasm)
   1-Acyl-sn-glycero-3-phosphoethanolamine (n-C16:0) + H2O => Sn-Glycero-3-phosphoethanolamine + H+ + Hexadecanoate (n-C16:0)  (periplasm)
   Genes: WP_028293226.1

154. Phospholipase A2 (phosphatidylethanolamine, n-C16:1) (periplasm)
   H2O + Phosphatidylethanolamine (dihexadec-9enoyl, n-C16:1) => 1-Acyl-sn-glycero-3-phosphoethanolamine (n-C16:1) + H+ + Hexadecenoate (n-C16:1)  (periplasm)
   Genes: WP_084645113.1

155. Lysophospholipase L1 (2-acylglycerophosphoethanolamine, n-C16:1) (periplasm)
   1-Acyl-sn-glycero-3-phosphoethanolamine (n-C16:1) + H2O => Sn-Glycero-3-phosphoethanolamine + H+ + Hexadecenoate (n-C16:1)  (periplasm)
   Genes: WP_028293226.1

156. Phospholipase A2 (phosphatidylethanolamine, n-C18:0) (periplasm)
   H2O + Phosphatidylethanolamine (dioctadecanoyl, n-C18:0) => 1-Acyl-sn-glycero-3-phosphoethanolamine (n-C18:0) + H+ + Octadecanoate (n-C18:0)  (periplasm)
   Genes: WP_084645113.1

157. Lysophospholipase L1 (2-acylglycerophosphoethanolamine, n-C18:0) (periplasm)
   1-Acyl-sn-glycero-3-phosphoethanolamine (n-C18:0) + H2O => Sn-Glycero-3-phosphoethanolamine + H+ + Octadecanoate (n-C18:0)  (periplasm)
   Genes: WP_028293226.1

158. Phospholipase A2 (phosphatidylethanolamine, n-C18:1) (periplasm)
   H2O + Phosphatidylethanolamine (dioctadec-11-enoyl, n-C18:1) => 1-Acyl-sn-glycero-3-phosphoethanolamine (n-C18:1) + H+ + Octadecenoate (n-C18:1)  (periplasm)
   Genes: WP_084645113.1

159. Lysophospholipase L1 (2-acylglycerophosphoethanolamine, n-C18:1) (periplasm)
   1-Acyl-sn-glycero-3-phosphoethanolamine (n-C18:1) + H2O => Sn-Glycero-3-phosphoethanolamine + H+ + Octadecenoate (n-C18:1)  (periplasm)
   Genes: WP_028293226.1